# Xylella fastidiosa subsp. fastidiosa Bakersfield-11

Carbohydrate-active enzymes of this genome, by CAZy family (locus or protein name [GenBank protein]).
Taxonomy ID: 644356
Lineage: cellular organisms; Bacteria; Pseudomonadati; Pseudomonadota; Gammaproteobacteria; Lysobacterales; Lysobacteraceae; Xylella; Xylella fastidiosa
Glycoside Hydrolases (GH) in 26 proteins; GlycosylTransferases (GT) in 28 proteins; Carbohydrate Esterases (CE) in 2 proteins; Carbohydrate-Binding Modules (CBM) in 5 proteins

GH2 (1): IUD21_09810 [QPC09805.1]
GH3 (3): IUD21_09815 [QPC08396.1]; IUD21_08820 (BglX) [QPC08225.1]; IUD21_07495 (NagZ) [QPC07991.1]
GH5 (1): IUD21_10995 [QPC08604.1]
GH5+CBM2 (1): IUD21_09935 [QPC08418.1]
GH5+CBM63 (1): IUD21_09960 [QPC08423.1]
GH6+CBM2 (1): IUD21_02800 [QPC09677.1]
GH18 (1): IUD21_09800 [QPC09804.1]
GH20 (1): IUD21_09805 [QPC08395.1]
GH23 (2): IUD21_03190 [QPC09683.1]; IUD21_09570 [QPC08353.1]
GH24 (2): IUD21_05375 [QPC09581.1]; IUD21_06020 [QPC07751.1]
GH25 (1): IUD21_07625 (fragment) [QPC09767.1]
GH28 (1): IUD21_08020 [QPC08084.1]
GH29 (2): IUD21_00390 [QPC08730.1]; IUD21_11020 [QPC08609.1]
GH35 (1): IUD21_09835 [QPC08399.1]
GH92 (1): IUD21_09830 [QPC08398.1]
GH103 (1): IUD21_06715 (MltB) [QPC07866.1]
GH144 (1): IUD21_07920 [QPC09774.1]
GH186 (1): IUD21_10890 [QPC08584.1]
GHnc (3): IUD21_11410 (fragment) [QPC09863.1]; IUD21_07330 [QPC07964.1]; IUD21_06720 [QPC07867.1]
GT2 (7): IUD21_06225 [QPC09737.1]; IUD21_04310 [QPC09396.1]; IUD21_00720 [QPC08786.1]; IUD21_08300 [QPC08133.1]; IUD21_07140 [QPC07937.1]; IUD21_06220 [QPC07784.1]; IUD21_06275 (MdoH) [QPC07792.1]
GT4 (5): IUD21_03635 [QPC09283.1]; IUD21_09655 [QPC08368.1]; IUD21_09685 [QPC08374.1]; IUD21_00370 [QPC08726.1]; IUD21_07530 [QPC07998.1]
GT4+GT4 (2): IUD21_09645 [QPC08366.1]; IUD21_08320 [QPC08137.1]
GT9 (1): IUD21_06590 [QPC07846.1]
GT19 (1): IUD21_01640 (LpxB) [QPC08943.1]
GT26 (1): IUD21_07515 [QPC07995.1]
GT28 (1): IUD21_10010 (MurG) [QPC08433.1]
GT30 (1): IUD21_00385 (WaaA) [QPC08729.1]
GT51 (4): IUD21_05860 (MtgA) [QPC07723.1]; IUD21_09660 (MrcB) [QPC08369.1]; IUD21_09110 [QPC08274.1]; IUD21_06980 (PbpC) [QPC07908.1]
GT70 (1): IUD21_07520 [QPC07996.1]
GT119 (2): IUD21_10015 (FtsW) [QPC08434.1]; IUD21_02985 (RodA) [QPC09172.1]
GT121 (2): IUD21_04305 [QPC09395.1]; IUD21_00375 [QPC08727.1]
CE9 (1): IUD21_03615 (NagA) [QPC09280.1]
CE11 (1): IUD21_09980 [QPC08427.1]
CBM50 (2): IUD21_09495 [QPC08341.1]; IUD21_09770 [QPC08390.1]